Cell division > cell cycle organisation > cell cycle control > mobile transcription factor (MYB3R1/R4)
Marchantia polymorpha, MapMan bin assignment (MapMan store resource 538)

Identifier: 13.2.1.8
Parent bin: Cell division > cell cycle organisation > cell cycle control

Genes assigned to this bin (1):
- mapoly0036s0107
